86332.3 (emmamglass/ProbioticsAndWomensHealth): Lysine biosynthesis
Organism: Mogibacterium pumilum
6 reactions and 9 genes.
The model file names no subsystems; reactions are grouped by the subsystem or pathway that their identifiers have in BiGG, VMH, KEGG or MetaCyc, so a group may be only a fragment of its pathway.
The model names genes by KEGG entries, such as mdv:C5Q96_03895. These are probably homologs, not this organism's own genes.

reaction | equation | compartment | EC | gene rule | PMID
Udp-N-Acetylmuramoyl-L-Alanyl-D-Glutamate:(L)-Meso-2,6-Diaminoheptanedioate Gamma-Ligase (Adp-Forming) | meso-2,6-Diaminopimelate + ATP + UDP-N-acetylmuramoyl-L-alanyl-D-glutamate → UDP-N-acetylmuramoyl-L-alanyl-D-gamma-glutamyl-meso-2-6-diaminopimelate + ADP + Phosphate + H+ | cytosol | 6.3.2.13 | mdv:C5Q96_03895 | -
UDP-N-acetylmuramoyl-L-alanyl-D-glutamyl-meso-2,6-diaminopimeloyl-D-alanyl-D-alanine synthetase | Ala-Ala + UDP-N-acetylmuramoyl-L-alanyl-D-gamma-glutamyl-meso-2-6-diaminopimelate + ATP ⇌ ADP + Phosphate + H+ + UDP-N-acetylmuramoyl-L-alanyl-D-glutamyl-6-carboxy-L-lysyl-D-alanyl- D-alanine | cytosol | 6.3.2.10, 6.3.2.15 | mdv:C5Q96_01615 or halk:CUU95_12670 or hmo:HM1_1592 or slac:SKTS_14590 | -
N-Succinyl-LL-2,6-diaminoheptanedioate amidohydrolase | N-Succinyl-L-2,6-diaminopimelate + H2O ⇌ LL-2,6-Diaminopimelate + Succinate | cytosol | 3.5.1.18 | mdv:C5Q96_01125 | -
(S)-2,3,4,5-tetrahydropyridine-2,6-dicarboxylate:NAD(P)+ oxidoreductase | tetrahydrodipicolinate + NAD ⇌ Dihydrodipicolinate + NADH + H+ | cytosol | 1.3.1.26 | mdv:C5Q96_01510 | -
(S)-2,3,4,5-tetrahydropyridine-2,6-dicarboxylate:NAD(P)+ oxidoreductase | NADP + tetrahydrodipicolinate ⇌ NADPH + H+ + Dihydrodipicolinate | cytosol | 1.3.1.26 | mdv:C5Q96_01510 | -
2-Aminoadipic Aminotransferase | L-2-Aminoadipate + 2-Oxoglutarate ⇌ 2-Oxoadipate + L-Glutamate | cytosol | 2.6.1.39 | sti:Sthe_2225 or dml:Dmul_28110 | -